L-ascorbate biosynthesis via UDP-alpha-D-glucuronate pathway in Nannospalax galili

Class: Cofactor biosynthesis. Proteins placed by automatic annotation (unreviewed entries).

Sub-pathway: L-ascorbate from UDP-alpha-D-glucuronate
Step 4 of 4: L-gulonolactone oxidase (EC 1.1.3.8). Genes: LOC103730028 (A0A8C6WDW5)
  L-gulono-1,4-lactone + O2 = L-ascorbate + H2O2 + H(+) [RHEA:32363]
